Organism: Nicotiana tabacum
Source: PlantRegMap

Genes with the motif in their promoter (918):
LOC107831360 LOC107823820 LOC107804349 LOC107802602 LOC107787269 LOC107770102 LOC107790131 LOC107783008 LOC107801737 LOC107783354 LOC107769609 LOC107805298 LOC107763223 LOC107822128 LOC107830211 LOC107788668 LOC107823700 LOC107829368 LOC107830873 LOC107780292 LOC107798976 LOC107808711 LOC107770882 LOC107781406 LOC107794924
LOC107784886 LOC107789670 LOC107764640 LOC107785102 LOC107766567 LOC107793114 LOC107769331 LOC107821563 LOC107820511 LOC107828381 LOC107786354 LOC107825172 LOC107796875 LOC107803060 LOC107825139 LOC107795258 LOC107780221 LOC107789599 LOC107781524 LOC107792993 LOC107816118 LOC107822103 LOC107792520 LOC107762274 LOC107814369
LOC107763137 LOC107797428 LOC107770680 LOC107789082 LOC107806798 LOC107800172 LOC107788838 LOC107807676 LOC107816183 LOC107782163 LOC107771808 LOC107791490 LOC107827647 LOC107811857 LOC107787881 LOC107771835 LOC107781957 LOC107762412 LOC107760975 LOC107788885 LOC107776671 LOC107804112 LOC107822797 LOC107786697 LOC107784624
LOC107793345 LOC107782503 LOC107829050 LOC107807404 LOC107825727 LOC107784891 LOC107810573 LOC107802806 LOC107788240 LOC107823500 LOC107767913 LOC107781487 LOC107795542 LOC107797292 LOC107800757 LOC107801073 LOC107816821 LOC107814606 LOC107816110 LOC107785624 LOC107797849 LOC107786918 LOC107783491 LOC107832798 LOC107779737
LOC107773754 LOC107808277 LOC107817437 LOC107780155 LOC107832745 LOC107800709 LOC107763173 LOC107805130 LOC107767950 LOC107802215 LOC107805911 LOC107821090 LOC107805966 LOC107776392 LOC107760582 LOC107773932 LOC107824012 rpl22 LOC107767528 LOC107826640 LOC107813478 LOC107766694 LOC107780742 LOC107780909 LOC107823907
LOC107806215 LOC107760557 LOC107830202 LOC107783100 LOC107789102 LOC107777292 LOC107816526 LOC107814947 LOC107820566 LOC107773058 LOC107802172 LOC107791015 LOC107807971 LOC107796884 LOC107820170 TRNAL-AAG LOC107766496 LOC107789119 LOC107771067 LOC107805935 LOC107761416 LOC107828362 LOC107809550 LOC107811919 LOC107800579
LOC107813758 LOC107788691 LOC107767862 LOC107775975 LOC107818072 LOC107809428 LOC107814463 LOC107815546 LOC107777119 LOC107771220 LOC107824656 LOC107790606 LOC107763759 LOC107763664 LOC107818850 LOC107829886 LOC107767832 LOC107768808 LOC107787076 LOC107829883 LOC107809075 LOC107818268 LOC107800443 LOC107801837 LOC107781115
LOC107789453 LOC107781865 LOC107759641 LOC107761494 LOC107812546 LOC107815994 LOC107811306 LOC107790385 LOC107771476 LOC107825046 LOC107777621 LOC107807671 LOC107780913 LOC107778078 LOC107825803 LOC107770808 LOC107779266 LOC107831781 LOC107761280 LOC107828038 LOC107804974 LOC107795429 LOC107779935 LOC107768466 LOC107766467
LOC107776752 LOC107766692 LOC107799803 LOC107823056 LOC107831793 LOC107768514 LOC107782759 LOC107764991 LOC107814738 LOC107810369 LOC107823914 LOC107765530 LOC107786864 LOC107787717 LOC107786226 LOC107764216 LOC107797038 LOC107787964 LOC107765064 LOC107764761 LOC107815054 LOC107773094 LOC107761961 LOC107831878 LOC107781925
LOC107813276 LOC107804452 LOC107759570 LOC107789020 LOC107798854 LOC107783763 LOC107767930 LOC107789559 LOC107775135 LOC107832680 LOC107829605 LOC107786725 LOC107768607 LOC107795236 LOC107806380 LOC107762691 LOC107830196 LOC107765327 LOC107797838 LOC107821678 LOC107795720 LOC107828178 LOC107821667 LOC107785751 LOC107794868
LOC107761445 LOC107782885 LOC107804771 LOC107768237 LOC107804467 LOC107822149 LOC107814707 LOC107792818 LOC107825179 LOC107819075 LOC107764330 LOC107825736 LOC107831579 LOC107820486 LOC107783761 LOC107799786 LOC107763662 LOC107816534 LOC107828610 LOC107831938 LOC107828133 LOC107801281 LOC107825164 LOC107784095 LOC107766984
LOC107825044 LOC107823398 LOC107793772 TRNAP-AGG LOC107817946 LOC107827974 LOC107800160 LOC107796543 LOC107789824 LOC107779904 LOC107796890 LOC107762752 LOC107828941 LOC107807197 LOC107782621 LOC107812240 LOC107792389 LOC107765432 LOC107775077 LOC107803048 LOC107827428 LOC107800041 LOC107766722 LOC107780906 LOC107804329
LOC107809146 LOC107766411 LOC107825158 LOC107780581 LOC107811136 LOC107783021 LOC107794623 LOC107806330 LOC107760956 LOC107811579 rps3 LOC107793296 LOC107796224 LOC107823016 LOC107809713 LOC107822002 LOC107774499 LOC107767363 LOC107788434 LOC107779434 LOC107826573 LOC107798439 LOC107796874 LOC107830623 LOC107798703
LOC107805628 LOC107787258 LOC107805149 LOC107827622 LOC107774171 LOC107786943 LOC107766334 LOC107780511 LOC107760382 LOC107805141 TRNAA-AGC LOC107778230 LOC107828092 LOC107797004 LOC107822158 LOC107767986 LOC107766520 LOC107810480 LOC107762651 LOC107781668 LOC107806627 LOC107795211 TRNAG-GCC LOC107763375 LOC107763359
LOC107779420 TRNAK-CUU LOC107814188 LOC107776063 LOC107815222 LOC107811500 LOC107795044 LOC107810582 LOC107821274 LOC107769953 LOC107806337 TRNAA-UGC LOC107824725 LOC107798065 LOC107765146 LOC107805749 LOC107779152 LOC107832255 LOC107770192 LOC107826563 LOC107783422 LOC107774805 LOC107817515 LOC107813215 LOC107810781
LOC107811937 LOC107788990 LOC107807060 LOC107765288 LOC107775218 LOC107815249 LOC107770272 LOC107775448 LOC107805208 LOC107817169 LOC107766311 LOC107823918 LOC107796040 LOC107813159 LOC107789231 LOC107775064 LOC107812820 LOC107759623 LOC107774401 LOC107786957 LOC107785103 LOC107775216 LOC107792587 LOC107765727 LOC107818154
LOC107786730 LOC107804924 LOC107771850 LOC107781902 LOC107794820 LOC107780424 LOC107831766 LOC107798605 LOC107760659 LOC107807984 LOC107763032 LOC107802306 LOC107759227 LOC107775101 LOC107817199 LOC107793438 LOC107812916 LOC107832608 LOC107798301 LOC107795993 LOC107764820 LOC107764703 LOC107831452 LOC107821857 LOC107790569
LOC107800609 LOC107780714 LOC107788535 LOC107765117 LOC107771290 LOC107807662 LOC107796280 LOC107813179 LOC107768620 LOC107809711 LOC107790868 LOC107797972 LOC107772204 LOC107766785 LOC107790416 TRNAM-CAU LOC107822117 LOC107825770 LOC107766072 LOC107793256 LOC107828579 TRNAI-AAU LOC107765305 LOC107815672 TRNAI-UAU
LOC107820966 LOC107766781 LOC107774746 LOC107789970 LOC107767191 LOC107781224 LOC107814752 LOC107820438 LOC107772764 LOC107778361 LOC107769543 LOC107800520 LOC107828649 LOC107823462 LOC107825171 LOC107760056 LOC107825991 LOC107779205 LOC107811496 LOC107786890 LOC107827129 LOC107782776 TRNAD-GUC LOC107777979 LOC107814794
LOC107831643 LOC107801394 LOC107760258 LOC107812946 LOC107804781 LOC107777421 LOC107778777 LOC107804712 LOC107783066 LOC107802407 LOC107794862 LOC107795395 LOC107785831 LOC107761786 LOC107762937 LOC107788304 LOC107783836 LOC107830422 LOC107762649 LOC107761207 LOC107820495 LOC107799141 LOC107773818 LOC107789964 LOC107804301
LOC107815320 LOC107790558 LOC107806832 LOC107764234 LOC107760550 LOC107822640 LOC107782377 LOC107780317 LOC107780117 LOC107821138 LOC107806196 LOC107775825 LOC107770287 LOC107797234 LOC107761990 LOC107829574 LOC107760088 LOC107810518 LOC107812326 LOC107773421 LOC107802838 LOC107783613 LOC107778482 LOC107828402 LOC107773786
LOC107762200 LOC107807513 LOC107783944 LOC107797415 LOC107769264 LOC107805511 LOC107768656 LOC107793227 LOC107761559 LOC107830230 LOC107832698 LOC107769168 TRNAR-ACG LOC107765872 LOC107819207 LOC107826527 LOC107771935 LOC107782631 psbA LOC107801571 LOC107796843 LOC107805596 LOC107795374 LOC107765143 LOC107816151
LOC107816612 LOC107801261 LOC107830746 LOC107783549 LOC107776024 LOC107817327 LOC107827173 LOC107800228 LOC107819173 LOC107778424 LOC107773989 LOC107790287 LOC107775839 LOC107800835 LOC107776177 LOC107808999 LOC107831709 LOC107809974 LOC107763323 LOC107816691 LOC107820562 LOC107782003 LOC107821708 LOC107819770 LOC107773249
LOC107808330 LOC107784345 LOC107820843 LOC107802325 LOC107832276 LOC107828252 LOC107776654 LOC107765730 LOC107781032 LOC107781296 LOC107760178 LOC107809874 LOC107761213 LOC107794931 LOC107811242 LOC107788348 LOC107791228 LOC107792402 LOC107811750 LOC107823030 LOC107813906 TRNAY-GUA LOC107812294 LOC107810871 LOC107759014
LOC107773993 LOC107784874 LOC107794230 LOC107759770 LOC107759180 LOC107766453 LOC107800212 LOC107831376 LOC107791069 LOC107790896 LOC107762312 LOC107828349 LOC107782182 LOC107816806 LOC107820056 LOC107782095 LOC107793521 LOC107768278 TRNAK-UUU LOC107795596 LOC107778907 LOC107782152 TRNAA-CGC LOC107793006 LOC107809183
LOC107812573 LOC107797096 LOC107826835 LOC107768168 LOC107814168 LOC107806386 LOC107823612 LOC107768393 LOC107778458 LOC107809626 LOC107783472 LOC107787679 LOC107803962 LOC107788375 LOC107826002 LOC107767136 LOC107799582 LOC107763778 LOC107759253 LOC107793755 LOC107814253 LOC107821848 LOC107759602 LOC107822048 LOC107776780
LOC107776937 LOC107811796 LOC107825176 LOC107774893 LOC107759073 LOC107820834 LOC107818958 LOC107778801 LOC107802755 LOC107824112 LOC107812165 LOC107832033 LOC107796934 LOC107826174 LOC107782102 LOC107783509 LOC107766450 LOC107769684 LOC107830551 LOC107827700 LOC107776823 LOC107825538 LOC107802320 LOC107824185 LOC107797214
LOC107798182 LOC107802883 LOC107759100 LOC107790894 LOC107818915 LOC107774240 LOC107763348 LOC107765531 LOC107830875 LOC107828105 LOC107831523 LOC107813919 LOC107769688 LOC107818847 LOC107791530 LOC107804222 LOC107780551 LOC107817776 LOC107761821 LOC107831924 LOC107814955 LOC107800789 LOC107798246 LOC107813398 LOC107822036
LOC107781805 LOC107797819 LOC107809506 LOC107771079 LOC107830219 LOC107811715 LOC107775762 LOC107776174 LOC107788342 LOC107799908 LOC107807535 LOC107804133 LOC107798681 LOC107825272 LOC107769206 LOC107776733 LOC107822051 LOC107759785 LOC107819779 LOC107806685 LOC107791128 LOC107791556 LOC107777636 LOC107763996 LOC107785084
LOC107780073 LOC107772020 LOC107822684 LOC107762643 LOC107822293 LOC107759701 LOC107803467 LOC107821280 LOC107779718 LOC107824542 LOC107780016 LOC107817590 LOC107798032 LOC107794634 LOC107790674 TRNAV-CAC LOC107765584 LOC107810256 LOC107829570 LOC107831393 LOC107796946 LOC107770107 LOC107807052 LOC107795804 LOC107790938
LOC107831276 LOC107784748 LOC107791006 LOC107772143 LOC107810647 LOC107782038 LOC107788714 LOC107777010 LOC107777906 LOC107778938 LOC107820630 LOC107770340 LOC107822521 LOC107776783 LOC107818147 LOC107787918 LOC107759325 LOC107825400 LOC107791816 LOC107789971 LOC107765930 LOC107831131 LOC107791545 LOC107819080 LOC107804466
LOC107768691 LOC107809503 LOC107789313 LOC107819763 LOC107808421 LOC107802853 LOC107818404 LOC107821260 LOC107828590 LOC107772424 LOC107772497 LOC107789072 LOC107816376 LOC107789474 LOC107763564 LOC107804235 LOC107820713 LOC107812357 LOC107808020 LOC107768261 TRNAR-UCG LOC107815904 LOC107813702 LOC107827670 LOC107815873
LOC107776550 LOC107771820 LOC107767974 LOC107823999 LOC107796820 LOC107832118 LOC107785702 LOC107814594 LOC107830728 LOC107819212 LOC107803758 LOC107785683 LOC107790743 LOC107825717 LOC107809067 LOC107788364 LOC107799333 LOC107818286 LOC107783984 LOC107805937 LOC107809226 LOC107793656 LOC107799900 LOC107798613 LOC107806987
LOC107824538 LOC107765502 LOC107796096 LOC107799829 LOC107796045 LOC107796695 LOC107816401 LOC107770824 LOC107761275 LOC107814195 LOC107795232 LOC107817067 LOC107806689 LOC107819011 LOC107762828 LOC107809410 LOC107787882 LOC107760311 LOC107762341 LOC107808826 LOC107796399 LOC107799688 LOC107766702 LOC107783196 LOC107776217
LOC107814323 LOC107832384 LOC107765049 LOC107765606 LOC107761049 LOC107790800 LOC107820766 LOC107789840 LOC107758982 LOC107791840 LOC107830443 LOC107815060 LOC107770571 LOC107816638 LOC107770128 LOC107784617 LOC107803493 LOC107815850 LOC107799514 LOC107813227 LOC107787253 LOC107829183 LOC107789472 LOC107787118 LOC107801551
LOC107769420 LOC107783299 LOC107807807 LOC107823353 LOC107761804 LOC107783965 LOC107797878 LOC107769917 LOC107820534 LOC107773143 LOC107771585 LOC107789210 LOC107818936 LOC107816982 LOC107762943 LOC107810169 LOC107789352 LOC107814001 LOC107784631 LOC107796894 LOC107762432 LOC107792589 LOC107797103 LOC107781783 LOC107803630
LOC107803642 LOC107776939 LOC107806210 LOC107806840 LOC107825790 LOC107789281 LOC107763949 LOC107813540 LOC107825441 LOC107830346 LOC107778567 LOC107770443 LOC107831773 LOC107792924 LOC107771521 LOC107774561 LOC107763320 LOC107769522

Regulon: LOC107810696 targets
